Glyoxylate and dicarboxylate metabolism - Candidatus Johnevansia muelleri
KEGG pathway eme00630
Organism: Candidatus Johnevansia muelleri (Prokaryotes > Bacteria > other Gammaproteobacteria > Johnevansia)
Projected from a reference pathway through KEGG orthologs, so not all of it need apply to this organism.
Class: Metabolism > Carbohydrate metabolism

Reactions:
- Glycine => L-Serine. 5,10-Methylenetetrahydrofolate + Glycine + H2O <=> Tetrahydrofolate + L-Serine (R00945, EC 2.1.2.1). Catalysed by glycine hydroxymethyltransferase: glyA (CEM_365).
- Glycine => Ammonia. Glycine + Tetrahydrofolate + NAD+ <=> 5,10-Methylenetetrahydrofolate + Ammonia + CO2 + NADH + H+ (R01221, EC 1.4.1.27). Catalysed by dihydrolipoyl dehydrogenase: lpd (CEM_129).
